Cell cycle organisation > DNA replication > elongation > DNA polymerase epsilon complex > catalytic component POL2/POLE1
Coffea canephora, MapMan bin assignment (PLAZA 5.0)

Identifier: 13.2.3.3.1
Parent bin: Cell cycle organisation > DNA replication > elongation > DNA polymerase epsilon complex

Genes assigned to this bin (1):
- Cc01_g09530
